A KEGG organism pathway
Organism: Pantoea phytostimulans (Prokaryotes > Bacteria > Enterobacteria > Pantoea)
The steps and any description are KEGG's general ones. This genome's genes are matched to them by orthology.
Only part of this genome's gene assignments is listed here.

## Reaction sequence 1 (genes listed for only part of it)
1. L-Glutamate => N-Acetyl-L-glutamate. Acetyl-CoA + L-Glutamate <=> CoA + N-Acetyl-L-glutamate (R00259, EC 2.3.1.1). Catalysed by amino-acid N-acetyltransferase: argA (ACF2G4_10555).
2. N-Acetyl-L-glutamate => N-Acetyl-L-glutamate 5-phosphate. ATP + N-Acetyl-L-glutamate <=> ADP + N-Acetyl-L-glutamate 5-phosphate (R02649, EC 2.7.2.8). Catalysed by acetylglutamate kinase: argB (ACF2G4_13800).
3. N-Acetyl-L-glutamate 5-phosphate => N-Acetyl-L-glutamate 5-semialdehyde. N-Acetyl-L-glutamate 5-semialdehyde + Orthophosphate + NADP+ <=> N-Acetyl-L-glutamate 5-phosphate + NADPH + H+ (R03443, EC 1.2.1.38). Catalysed by N-acetyl-gamma-glutamyl-phosphate reductase: argC (ACF2G4_13805).
4. N-Acetyl-L-glutamate 5-semialdehyde => N-Acetylornithine. Reaction R02283.
5. N-Acetylornithine => L-Ornithine. N-Acetylornithine + H2O <=> Acetate + L-Ornithine (R00669, EC 3.5.1.16). Catalysed by acetylornithine deacetylase: argE (ACF2G4_13810).

## Reaction sequence 2 (genes listed for only part of it)
1. Ammonia => L-Glutamine. ATP + L-Glutamate + Ammonia <=> ADP + Orthophosphate + L-Glutamine (R00253, EC 6.3.1.2). Catalysed by glutamine synthetase: glnA (ACF2G4_14235).
2. L-Glutamine => Carbamoyl phosphate. 2 ATP + L-Glutamine + HCO3- + H2O <=> 2 ADP + Orthophosphate + L-Glutamate + Carbamoyl phosphate (R00575, EC 6.3.5.5). Catalysed by carbamoyl-phosphate synthase large subunit: carB (ACF2G4_17530); carbamoyl-phosphate synthase small subunit: carA (ACF2G4_17525).
3. Carbamoyl phosphate => L-Citrulline. Carbamoyl phosphate + L-Ornithine <=> Orthophosphate + L-Citrulline (R01398, EC 2.1.3.3). Catalysed by ornithine carbamoyltransferase: argF (ACF2G4_16840).
4. L-Citrulline => N-(L-Arginino)succinate. Reaction R01954.
5. N-(L-Arginino)succinate => L-Arginine. N-(L-Arginino)succinate <=> Fumarate + L-Arginine (R01086, EC 4.3.2.1). Catalysed by argininosuccinate lyase: argH (ACF2G4_13790).
6. L-Arginine => CO2 + Ammonia. Reaction R13308.

## Further reactions
N-Acetyl-L-citrulline => L-Citrulline. N-Acetyl-L-citrulline + H2O <=> Acetate + L-Citrulline (R09107, EC 3.5.1.16). Catalysed by acetylornithine deacetylase: argE.
L-Glutamine => Ammonia. L-Glutamine + H2O <=> L-Glutamate + Ammonia (R00256, EC 6.3.5.5). Catalysed by carbamoyl-phosphate synthase large subunit: carB; carbamoyl-phosphate synthase small subunit: carA.
Urea-1-carboxylate => CO2. Urea-1-carboxylate + H2O <=> 2 CO2 + 2 Ammonia (R00005, EC 3.5.1.54). Catalysed by allophanate hydrolase: atzF (ACF2G4_17385).

This pathway is Arginine biosynthesis - Pantoea phytostimulans.
KEGG pathway pphi00220
Class: Metabolism > Amino acid metabolism

## Modules complete in this genome
Ornithine biosynthesis, glutamate => ornithine (M00028)
